Organism: Dictyobacter kobayashii. Proteins placed by automatic annotation (unreviewed entries).

Sub-pathway: L-lysine from L-alpha-aminoadipate (Thermus route)
Step 2 of 5: [amino-group carrier protein]-L-2-aminoadipate 6-kinase (EC 2.7.2.17). Genes: lysZ (KDK_37260, A0A402ALC0)
  [amino-group carrier protein]-C-terminal-N-(1,4-dicarboxybutan-1-yl)-L-glutamine + ATP = [amino-group carrier protein]-C-terminal-N-(1-carboxy-5-phosphooxy-5-oxopentan-1-yl)-L-glutamine + ADP [RHEA:41944]
Step 3 of 5: [amino-group carrier protein]-6-phospho-L-2-aminoadipate reductase (EC 1.2.1.103). Genes: argC_2 (KDK_37250, A0A402ALL1)
  [amino-group carrier protein]-C-terminal-N-(1-carboxy-5-oxopentan-1-yl)-L-glutamine + phosphate + NADP(+) = [amino-group carrier protein]-C-terminal-N-(1-carboxy-5-phosphooxy-5-oxopentan-1-yl)-L-glutamine + NADPH + H(+) [RHEA:41948]
Step 4 of 5: [amino group carrier protein]-gamma-(L-lysyl)-L-glutamate aminotransferase (EC 2.6.1.118). Genes: lysJ (KDK_37270, A0A402ALB3)
  [amino-group carrier protein]-C-terminal-gamma-(L-lysyl)-L-glutamate + 2-oxoglutarate = [amino-group carrier protein]-C-terminal-N-(1-carboxy-5-oxopentan-1-yl)-L-glutamine + L-glutamate [RHEA:41952]

Pathway: L-lysine biosynthesis via AAA pathway (amino-acid biosynthesis) in Dictyobacter kobayashii.
